Biotin biosynthesis in Streptomyces fodineus

Class: Cofactor biosynthesis. Proteins placed by automatic annotation (unreviewed entries).

Sub-pathway: 7,8-diaminononanoate from 8-amino-7-oxononanoate (SAM route)
Step 1 of 1: adenosylmethionine--8-amino-7-oxononanoate transaminase (EC 2.6.1.62). Genes: bioA (BFF78_35430, A0A1D7YPQ1)
  (8S)-8-amino-7-oxononanoate + S-adenosyl-L-methionine = S-adenosyl-4-methylsulfanyl-2-oxobutanoate + (7R,8S)-7,8-diammoniononanoate [RHEA:16861]

Sub-pathway: biotin from 7,8-diaminononanoate
Step 1 of 2: dethiobiotin synthase (EC 6.3.3.3). Genes: bioD (BFF78_35425, A0A1D7YJE4)
  (7R,8S)-7,8-diammoniononanoate + CO2 + ATP = (4R,5S)-dethiobiotin + ADP + phosphate + 3 H(+) [RHEA:15805]
Step 2 of 2: biotin synthase (EC 2.8.1.6). Genes: bioB (BFF78_35435, A0A1D7YJ84)
  (4R,5S)-dethiobiotin + (sulfur carrier)-SH + 2 reduced [2Fe-2S]-[ferredoxin] + 2 S-adenosyl-L-methionine = (sulfur carrier)-H + biotin + 2 5'-deoxyadenosine + 2 L-methionine + 2 oxidized [2Fe-2S]-[ferredoxin] [RHEA:22060]
